A KEGG organism pathway
Organism: Limnobacter profundi (Prokaryotes > Bacteria > Betaproteobacteria > Limnobacter)
Derived from the reference map by orthology, which does not show that the pathway is active here.

[Reactions]
- Phenol => 4-Hydroxybenzoate. 4-Hydroxybenzoate <=> Phenol + CO2 (R01238, EC 4.1.1.61). Catalysed by flavin prenyltransferase: HKT17_13450.
- Crotonoyl-CoA => (S)-3-Hydroxybutanoyl-CoA. (S)-3-Hydroxybutanoyl-CoA <=> Crotonoyl-CoA + H2O (R03026, EC 4.2.1.17). Catalysed by enoyl-CoA hydratase: HKT17_13065.
- Thiobenzamide => Thiobenzamide S-oxide. Thiobenzamide + Oxygen + NADPH + H+ <=> Thiobenzamide S-oxide + NADP+ + H2O (R07836, EC 1.14.13.-). Catalysed by monooxygenase: HKT17_12670, HKT17_14605.
- Thiobenzamide S-oxide => Thiobenzamide S,S-dioxide. Thiobenzamide S-oxide + NADPH + H+ + Oxygen <=> Thiobenzamide S,S-dioxide + NADP+ + H2O (R07837, EC 1.14.13.-). Catalysed by monooxygenase: HKT17_12670, HKT17_14605.
- Benzonitrile => Benzoate. Benzonitrile + 2 H2O <=> Benzoate + Ammonia (R05591, EC 3.5.5.1). Catalysed by nitrilase: HKT17_03770.
- Benzamide => Benzoate. Benzamide + H2O <=> Benzoate + Ammonia (R05590, EC 3.5.1.4). Catalysed by amidase: HKT17_07055, HKT17_09245.
- 3-Hydroxyaminophenol <=> Aminohydroquinone (R06988, EC 5.4.4.3). Catalysed by 3-(hydroxyamino)phenol mutase: glnA (HKT17_06320).
- 3-Hydroxyaminophenol <=> 4-Aminocatechol (R09284, EC 5.4.4.3). Catalysed by 3-(hydroxyamino)phenol mutase: glnA.

The pathway described above: Aminobenzoate degradation - Limnobacter profundi
KEGG pathway limn00627
Class: Metabolism > Xenobiotics biodegradation and metabolism
